EMBL GEMs Pasteurella multocida ATCC 43137: Fatty Acid Metabolism
Organism: Pasteurella multocida ATCC 43137
6 reactions.
The model file names no subsystems; reactions are grouped by the subsystem or pathway that their identifiers have in BiGG, VMH, KEGG or MetaCyc, so a group may be only a fragment of its pathway.

1. FAO10
   ATP + 9 CoA + 7 FAD + 8 H2O + 8 NAD+ + Octadecenoate (n-C18:1) => 9 Acetyl-CoA + AMP + 7 FADH2 + 8 H+ + 8 NADH + Diphosphate  (cytosol)

2. Fatty acid oxidation (n-C16:0)
   ATP + 8 CoA + 7 FAD + 7 H2O + Hexadecanoate (n-C16:0) + 7 NAD+ => 8 Acetyl-CoA + AMP + 7 FADH2 + 7 H+ + 7 NADH + Diphosphate  (cytosol)

3. Fatty acid oxidation (octadecanoate)
   ATP + 9 CoA + 8 FAD + 8 H2O + 8 NAD+ + Octadecanoate (n-C18:0) => 9 Acetyl-CoA + AMP + 8 FADH2 + 8 H+ + 8 NADH + Diphosphate  (cytosol)

4. Fatty acid synthase  n C161
   4 H+ + Malonyl-CoA + 3 NADPH + O2 + Tetradecanoate (n-C14:0) => CO2 + CoA + 3 H2O + Hexadecenoate (n-C16:1) + 3 NADP+  (cytosol)

5. FAO11
   ATP + 8 CoA + 6 FAD + 7 H2O + Hexadecenoate (n-C16:1) + 7 NAD+ => 8 Acetyl-CoA + AMP + 6 FADH2 + 7 H+ + 7 NADH + Diphosphate  (cytosol)

6. PLCD
   H2O + Phosphatidyl 1D myo inositol => 1,2-Diacyl-sn-glycerol (dihexadecanoyl, n-C16:0) + H+ + 1D-myo-Inositol 1-phosphate  (cytosol)